A KEGG organism pathway
Organism: Desemzia incerta (Prokaryotes > Bacteria > Bacilli > Desemzia)
Genes are placed on KEGG's reference pathway by orthology. The organism may not use every step.

[Reaction sequence 1]
(1) Acetyl-CoA <=> Acetyl phosphate. Acetyl-CoA + Orthophosphate <=> CoA + Acetyl phosphate (R00230, EC 2.3.1.8). Catalysed by phosphate acetyltransferase: pta (QNK01_01200).
(2) Acetyl phosphate <=> Acetate. ATP + Acetate <=> ADP + Acetyl phosphate (R00315, EC 2.7.2.1). Catalysed by acetate kinase: QNK01_08170.

[Further reactions]
  Taurine => 5-L-Glutamyl-taurine. (5-L-Glutamyl)-peptide + Taurine <=> Peptide + 5-L-Glutamyl-taurine (R01687, EC 2.3.2.2). Catalysed by gamma-glutamyltranspeptidase / glutathione hydrolase: QNK01_00470.
  L-Alanine <=> Pyruvate. L-Alanine + NAD+ + H2O <=> Pyruvate + Ammonia + NADH + H+ (R00396, EC 1.4.1.1). Catalysed by alanine dehydrogenase: ald (QNK01_06395).

[Compounds on the reference map, across all species]
Pyruvate; Acetyl-CoA; L-Glutamate; 2-Oxoglutarate; Acetate; L-Alanine; Acetaldehyde; Sulfite; L-Cysteine; Acetyl phosphate; Taurine; L-Cysteate; Hypotaurine; Sulfoacetaldehyde; 3-Sulfino-L-alanine; Cysteamine; Taurocyamine; N-Phosphotaurocyamine; Taurocholate; 2-Hydroxyethanesulfonate; 5-L-Glutamyl-taurine; Aminoacetaldehyde; Sulfoacetate; Sulfoacetyl-CoA

Name of this pathway: Taurine and hypotaurine metabolism - Desemzia incerta
KEGG pathway dinc00430
Class: Metabolism > Metabolism of other amino acids

[Modules complete in this genome]
  Phosphate acetyltransferase-acetate kinase pathway, acetyl-CoA => acetate (M00579)

[Related pathways]
  Cysteine and methionine metabolism; Cyanoamino acid metabolism; Glutathione metabolism; Pyruvate metabolism; Sulfur metabolism
